# Nucleotide metabolism > pyrimidines > salvage pathway

Organism: Trifolium pratense
Source: MapMan bin assignment (PLAZA 5.0)

Nucleotide metabolism > pyrimidines > salvage pathway > uridine/cytidine kinase (UCK) (7):
TPR.G21638, TPR.G1257, TPR.G22102, TPR.G18597, TPR.G3140, TPR.G29520, TPR.G2799

Nucleotide metabolism > pyrimidines > salvage pathway > uracil phosphoribosyltransferase (UPP) (1):
- TPR.G17885

Identifier: 6.2.2
Parent bin: Nucleotide metabolism > pyrimidines
Child terms with annotated genes: Nucleotide metabolism > pyrimidines > salvage pathway > uridine/cytidine kinase (UCK) (7); Nucleotide metabolism > pyrimidines > salvage pathway > uracil phosphoribosyltransferase (UPP) (1)
